D-Amino acid metabolism - Agreia sp. COWG
KEGG pathway agx00470
Organism: Agreia sp. COWG (Prokaryotes > Bacteria > Actinomycetota > Agreia)
The steps and any description are KEGG's general ones. This genome's genes are matched to them by orthology.
Class: Metabolism > Metabolism of other amino acids

[Reactions]
  L-Alanine <=> D-Alanine (R00401, EC 5.1.1.1). Catalysed by alanine racemase: AGREI_1646, AGREI_1647, AGREI_2393, alr (AGREI_2394).
  D-Alanine => D-Alanyl-D-alanine. ATP + 2 D-Alanine <=> ADP + Orthophosphate + D-Alanyl-D-alanine (R01150, EC 6.3.2.4). Catalysed by D-alanine-D-alanine ligase: ddl (AGREI_0944), ddl (AGREI_3424).
  D-Glutamine => D-Glutamate. D-Glutamine + H2O <=> D-Glutamate + Ammonia (R01579, EC 3.5.1.2). Catalysed by phosphoribosylformylglycinamidine synthase subunit PurQ / glutaminase: purQ (AGREI_2717).
  D-Glutamate => UDP-N-acetylmuramoyl-L-alanyl-D-glutamate. ATP + UDP-N-acetylmuramoyl-L-alanine + D-Glutamate <=> ADP + Orthophosphate + UDP-N-acetylmuramoyl-L-alanyl-D-glutamate (R02783, EC 6.3.2.9). Catalysed by UDP-N-acetylmuramoylalanine--D-glutamate ligase: murD (AGREI_1437).
  L-Glutamate <=> D-Glutamate (R00260, EC 5.1.1.3). Catalysed by glutamate racemase: rcmE (AGREI_1945).
  LL-2,6-Diaminoheptanedioate <=> meso-2,6-Diaminoheptanedioate (R02735, EC 5.1.1.7). Catalysed by diaminopimelate epimerase: dapF (AGREI_1313).
  meso-2,6-Diaminoheptanedioate => L-Lysine. meso-2,6-Diaminoheptanedioate <=> L-Lysine + CO2 (R00451, EC 4.1.1.20). Catalysed by diaminopimelate decarboxylase: lysA (AGREI_1866).
